A KEGG organism pathway
Organism: Dolichospermum compactum (Prokaryotes > Bacteria > Cyanobacteriota > Dolichospermum)
Projected from a reference pathway through KEGG orthologs, so not all of it need apply to this organism.
Only part of this genome's gene assignments is listed here.

## Reactions
  Succinate semialdehyde => Succinate. Succinate semialdehyde + NAD+ + H2O <=> Succinate + NADH + H+ (R00713, EC 1.2.1.16). Catalysed by succinate-semialdehyde dehydrogenase / glutarate-semialdehyde dehydrogenase: NIES806_00940.
  Succinate semialdehyde => Succinate. Succinate semialdehyde + NADP+ + H2O <=> Succinate + NADPH + H+ (R00714, EC 1.2.1.16, 1.2.1.79). Catalysed by succinate-semialdehyde dehydrogenase / glutarate-semialdehyde dehydrogenase: NIES806_00940.
  Succinate <=> Fumarate. Quinone + Succinate <=> Hydroquinone + Fumarate (R02164, EC 1.3.5.1). Catalysed by succinate dehydrogenase flavoprotein subunit: NIES806_22600; succinate dehydrogenase iron-sulfur subunit: NIES806_36080.
  Pyruvate => (S)-2-Acetolactate. (S)-2-Acetolactate + CO2 <=> 2 Pyruvate (R00226, EC 2.2.1.6). Catalysed by acetolactate synthase I/II/III large subunit: NIES806_00930, NIES806_16400; acetolactate synthase I/III small subunit: NIES806_29850.
  Pyruvate => Acetyl-CoA. 2 Reduced ferredoxin + Acetyl-CoA + CO2 + 2 H+ <=> 2 Oxidized ferredoxin + Pyruvate + CoA (R01196, EC 1.2.7.1). Catalysed by pyruvate-ferredoxin/flavodoxin oxidoreductase: NIES806_24840, NIES806_38560.

The pathway described above: Butanoate metabolism - Dolichospermum compactum
KEGG pathway dcm00650
Class: Metabolism > Carbohydrate metabolism
